One subsystem of Gut microbiome atlas model msp_1647, a genome-scale metabolic model of unclassified Erysipelatoclostridium (metagenomic species pangenome msp_1647): 11 reactions.
The model file names no subsystems; reactions are grouped by the subsystem or pathway that their identifiers have in BiGG, VMH, KEGG or MetaCyc, so a group may be only a fragment of its pathway.

1. L-Arginine carboxy-lyase, EC 4.1.1.19
   L-Arginine + H+ -> CO2 + Agmatine  (cytosol)

2. Agmatine iminohydrolase, EC 3.5.3.12
   H2O + Agmatine -> NH3 + N-Carbamoylputrescine  (cytosol)

3. N-Carbamoylputrescine amidohydrolase, EC 3.5.1.53
   H2O + 2 H+ + N-Carbamoylputrescine -> CO2 + NH3 + Putrescine  (cytosol)

4. putrescine:2-oxoglutarate aminotransferase, EC 2.6.1.29, 2.6.1.82
   2-Oxoglutarate + Putrescine <-> L-Glutamate + 4-Aminobutanal  (cytosol)

5. Acetyl-CoA:L-glutamate N-acetyltransferase, EC 2.3.1.1
   Acetyl-CoA + L-Glutamate -> CoA + H+ + N-Acetyl-L-glutamate  (cytosol)

6. N2-Acetyl-L-ornithine:L-glutamate N-acetyltransferase, EC 2.3.1.35
   L-Glutamate + N-Acetylornithine <-> Ornithine + N-Acetyl-L-glutamate  (cytosol)

7. Carbamoyl-phosphate:L-ornithine carbamoyltransferase, EC 2.1.3.3
   Ornithine + Carbamoylphosphate -> Phosphate + 2 H+ + Citrulline  (cytosol)

8. N2-Acetyl-L-ornithine:2-oxoglutarate aminotransferase, EC 2.6.1.11
   2-Oxoglutarate + N-Acetylornithine <-> L-Glutamate + 2-Acetamido-5-oxopentanoate  (cytosol)

9. N-Acetyl-L-glutamate-5-semialdehyde:NADP+ 5-oxidoreductase, EC 1.2.1.38
   NADP + Phosphate + 2-Acetamido-5-oxopentanoate <-> NADPH + n-acetylglutamyl-phosphate  (cytosol)

10. L-Glutamate-5-semialdehyde:NADP+ 5-oxidoreductase (phosphorylationg), EC 1.2.1.41
   NADP + Phosphate + L-Glutamate5-semialdehyde <-> NADPH + L-Glutamyl 5-phosphate  (cytosol)

11. rxn05124, EC 1.4.3.-
   H2O + O2 + gamma-L-Glutamylputrescine -> NH3 + H2O2 + gamma-glutamyl-gamma-butyraldehyde  (cytosol)

Subsystem: Arginine and proline metabolism